MapMan bin: Protein biosynthesis > ribosome biogenesis > small ribosomal subunit (SSU) > SSU processome > pre-40S ribosomal subunit nuclear assembly > UtpA module > assembly factor (SWA1)
Species: Panicum hallii
Database: MapMan bin assignment (PLAZA 5.0)
Identifier: 17.1.3.2.1.2.3
Parent bin: Protein biosynthesis > ribosome biogenesis > small ribosomal subunit (SSU) > SSU processome > pre-40S ribosomal subunit nuclear assembly > UtpA module

Genes assigned to this bin (1):
- Pahal.2G090100
